Pathway: D-Amino acid metabolism - Clostridium hylemonae
KEGG pathway chyl00470
Organism: Clostridium hylemonae (Prokaryotes > Bacteria > Clostridia > Lachnoclostridium)
The steps and any description are KEGG's general ones. This genome's genes are matched to them by orthology.
Class: Metabolism > Metabolism of other amino acids

Reactions
D-Ornithine <=> 5-Amino-2-oxopentanoic acid. D-Ornithine + 2-Oxo acid <=> 5-Amino-2-oxopentanoic acid + D-Amino acid (R02459, EC 2.6.1.21). Catalysed by D-alanine transaminase: CE91St63_00860.
D-Arginine <=> 5-Guanidino-2-oxopentanoate. D-Arginine + 2-Oxo acid <=> 5-Guanidino-2-oxopentanoate + D-Amino acid (R02924, EC 2.6.1.21). Catalysed by D-alanine transaminase: CE91St63_00860.
L-Alanine <=> D-Alanine (R00401, EC 5.1.1.1). Catalysed by alanine racemase: CE91St63_16960.
D-Alanine <=> Pyruvate. D-Alanine + 2-Oxoglutarate <=> Pyruvate + D-Glutamate (R01148, EC 2.6.1.21). Catalysed by D-alanine transaminase: CE91St63_00860.
D-Alanine => D-Alanyl-D-alanine. ATP + 2 D-Alanine <=> ADP + Orthophosphate + D-Alanyl-D-alanine (R01150, EC 6.3.2.4). Catalysed by D-alanine-D-alanine ligase: ddl (CE91St63_03600).
D-Alanine <=> Pyruvate. D-Amino acid + Pyruvate <=> 2-Oxo acid + D-Alanine (R01344, EC 2.6.1.21). Catalysed by D-alanine transaminase: CE91St63_00860.
D-Glutamate => UDP-N-acetylmuramoyl-L-alanyl-D-glutamate. ATP + UDP-N-acetylmuramoyl-L-alanine + D-Glutamate <=> ADP + Orthophosphate + UDP-N-acetylmuramoyl-L-alanyl-D-glutamate (R02783, EC 6.3.2.9). Catalysed by UDP-N-acetylmuramoylalanine--D-glutamate ligase: murD (CE91St63_22190).
L-Glutamate <=> D-Glutamate (R00260, EC 5.1.1.3). Catalysed by glutamate racemase: murI (CE91St63_03770).
D-Serine <=> Pyruvate. D-Serine <=> Pyruvate + Ammonia (R00221, EC 4.3.1.18). Catalysed by D-serine dehydratase: dsdA (CE91St63_11200).
D-Phenylalanine <=> Phenylpyruvate. D-Phenylalanine + 2-Oxoglutarate <=> Phenylpyruvate + D-Glutamate (R01582, EC 2.6.1.21). Catalysed by D-alanine transaminase: CE91St63_00860.
L-Proline <=> D-Proline (R01255, EC 5.1.1.4). Catalysed by proline racemase: CE91St63_04790.
D-Proline => 5-Aminopentanoate. 5-Aminopentanoate <=> D-Proline (R02825, EC 1.21.4.1). Catalysed by D-proline reductase (dithiol) PrdA: prdA (CE91St63_04810); D-proline reductase (dithiol) PrdB: prdB (CE91St63_04830).
LL-2,6-Diaminoheptanedioate <=> meso-2,6-Diaminoheptanedioate (R02735, EC 5.1.1.7). Catalysed by diaminopimelate epimerase: dapF_1 (CE91St63_09490), dapF_2 (CE91St63_28570).
meso-2,6-Diaminoheptanedioate => L-Lysine. meso-2,6-Diaminoheptanedioate <=> L-Lysine + CO2 (R00451, EC 4.1.1.20). Catalysed by diaminopimelate decarboxylase: lysA (CE91St63_16550).
D-Lysine => 6-Amino-2-oxohexanoate. D-Lysine + 2-Oxo acid <=> 6-Amino-2-oxohexanoate + D-Amino acid (R02851, EC 2.6.1.21). Catalysed by D-alanine transaminase: CE91St63_00860.
